Organism: Thermococcus litoralis DSM 5473. Proteins placed by automatic annotation (unreviewed entries).

Sub-pathway: AMP from ADP
Step 1 of 1: adenylate kinase (EC 2.7.4.3). Genes: adk (OCC_01994, H3ZJV2)
  AMP + ATP = 2 ADP [RHEA:12973]

Pathway: AMP biosynthesis via salvage pathway (purine metabolism) in Thermococcus litoralis DSM 5473.
